Organism: Danio rerio

Receptors in cell-cell communication lists:
- plxnb2a: listed by CellChatDB; SEMA4 signalling; cell-cell contact; PMID 27533782
- plxnb2b: listed by CellChatDB; SEMA4 signalling; cell-cell contact; PMID 27533782
- si:ch211-127b11.1: listed by CellChatDB; SEMA4 signalling; cell-cell contact; PMID 27533782
- si:dkey-183c2.4: listed by CellChatDB; SEMA4 signalling; cell-cell contact; PMID 27533782

Ligand: sema4gb